# Cell cycle organisation > DNA replication > initiation > auxiliary factor (CDC45)

Organism: Prasinoderma coloniale
Source: MapMan bin assignment (PLAZA 5.0)

Genes assigned to this bin (1):
- PRCOL_00002078

Identifier: 13.2.2.1
Parent bin: Cell cycle organisation > DNA replication > initiation
